SapurV1A.0164s0380 targets
Salix purpurea, PlantRegMap

Method: promoter scan with the factor's binding motif, no further support

Genes with the motif in their promoter (356):
SapurV1A.0001s0810, SapurV1A.0001s1690, SapurV1A.0003s0130, SapurV1A.0003s0660, SapurV1A.0004s0710, SapurV1A.0005s1200, SapurV1A.0006s0260, SapurV1A.0006s0480, SapurV1A.0006s1080, SapurV1A.0006s1430, SapurV1A.0008s1060, SapurV1A.0010s0780, SapurV1A.0010s1150, SapurV1A.0013s0570, SapurV1A.0015s0840, SapurV1A.0016s0880, SapurV1A.0017s0080, SapurV1A.0021s0550, SapurV1A.0024s0530, SapurV1A.0025s0550, SapurV1A.0028s0040, SapurV1A.0028s0180, SapurV1A.0028s0810, SapurV1A.0029s0230, SapurV1A.0029s0760,
SapurV1A.0032s0320, SapurV1A.0034s0230, SapurV1A.0035s0630, SapurV1A.0036s0010, SapurV1A.0036s0030, SapurV1A.0036s0350, SapurV1A.0039s0610, SapurV1A.0041s0400, SapurV1A.0041s0830, SapurV1A.0043s0370, SapurV1A.0043s0520, SapurV1A.0043s0790, SapurV1A.0044s0080, SapurV1A.0044s0710, SapurV1A.0048s0740, SapurV1A.0050s0370, SapurV1A.0050s0530, SapurV1A.0050s0540, SapurV1A.0050s0580, SapurV1A.0051s0420, SapurV1A.0051s0580, SapurV1A.0053s0420, SapurV1A.0053s0490, SapurV1A.0055s0040, SapurV1A.0056s0320,
SapurV1A.0057s0130, SapurV1A.0060s0040, SapurV1A.0061s0350, SapurV1A.0063s0200, SapurV1A.0065s0010, SapurV1A.0067s0420, SapurV1A.0069s0430, SapurV1A.0070s0700, SapurV1A.0073s0020, SapurV1A.0074s0300, SapurV1A.0079s0310, SapurV1A.0081s0290, SapurV1A.0081s0470, SapurV1A.0081s0480, SapurV1A.0081s0520, SapurV1A.0085s0310, SapurV1A.0086s0710, SapurV1A.0088s0380, SapurV1A.0089s0100, SapurV1A.0090s0310, SapurV1A.0090s0330, SapurV1A.0090s0450, SapurV1A.0090s0630, SapurV1A.0090s0650, SapurV1A.0092s0220,
SapurV1A.0092s0480, SapurV1A.0092s0540, SapurV1A.0093s0520, SapurV1A.0094s0110, SapurV1A.0094s0230, SapurV1A.0094s0400, SapurV1A.0118s0050, SapurV1A.0118s0060, SapurV1A.0120s0120, SapurV1A.0121s0090, SapurV1A.0122s0530, SapurV1A.0128s0060, SapurV1A.0131s0340, SapurV1A.0132s0040, SapurV1A.0141s0120, SapurV1A.0142s0050, SapurV1A.0143s0230, SapurV1A.0144s0290, SapurV1A.0145s0130, SapurV1A.0151s0040, SapurV1A.0153s0040, SapurV1A.0157s0130, SapurV1A.0161s0130, SapurV1A.0166s0220, SapurV1A.0166s0240,
SapurV1A.0166s0270, SapurV1A.0169s0140, SapurV1A.0173s0150, SapurV1A.0176s0450, SapurV1A.0178s0010, SapurV1A.0182s0050, SapurV1A.0184s0050, SapurV1A.0186s0250, SapurV1A.0187s0170, SapurV1A.0188s0440, SapurV1A.0194s0280, SapurV1A.0196s0020, SapurV1A.0199s0340, SapurV1A.0203s0130, SapurV1A.0203s0220, SapurV1A.0205s0270, SapurV1A.0205s0280, SapurV1A.0206s0110, SapurV1A.0207s0090, SapurV1A.0208s0210, SapurV1A.0208s0250, SapurV1A.0215s0080, SapurV1A.0218s0060, SapurV1A.0223s0110, SapurV1A.0223s0170,
SapurV1A.0225s0190, SapurV1A.0226s0070, SapurV1A.0243s0370, SapurV1A.0247s0210, SapurV1A.0249s0040, SapurV1A.0257s0040, SapurV1A.0259s0060, SapurV1A.0262s0140, SapurV1A.0262s0320, SapurV1A.0266s0550, SapurV1A.0267s0150, SapurV1A.0275s0170, SapurV1A.0276s0140, SapurV1A.0278s0120, SapurV1A.0278s0360, SapurV1A.0281s0350, SapurV1A.0290s0180, SapurV1A.0292s0170, SapurV1A.0296s0110, SapurV1A.0297s0160, SapurV1A.0306s0320, SapurV1A.0307s0190, SapurV1A.0308s0260, SapurV1A.0309s0170, SapurV1A.0316s0210,
SapurV1A.0316s0290, SapurV1A.0317s0260, SapurV1A.0318s0140, SapurV1A.0327s0120, SapurV1A.0331s0020, SapurV1A.0334s0010, SapurV1A.0334s0090, SapurV1A.0348s0350, SapurV1A.0360s0010, SapurV1A.0365s0130, SapurV1A.0369s0270, SapurV1A.0379s0150, SapurV1A.0385s0130, SapurV1A.0386s0250, SapurV1A.0387s0260, SapurV1A.0400s0300, SapurV1A.0411s0090, SapurV1A.0422s0110, SapurV1A.0423s0110, SapurV1A.0423s0190, SapurV1A.0425s0110, SapurV1A.0435s0100, SapurV1A.0440s0080, SapurV1A.0444s0130, SapurV1A.0444s0140,
SapurV1A.0446s0060, SapurV1A.0449s0080, SapurV1A.0464s0250, SapurV1A.0465s0210, SapurV1A.0468s0230, SapurV1A.0472s0110, SapurV1A.0477s0180, SapurV1A.0480s0290, SapurV1A.0481s0060, SapurV1A.0482s0050, SapurV1A.0485s0020, SapurV1A.0485s0060, SapurV1A.0485s0140, SapurV1A.0496s0050, SapurV1A.0504s0130, SapurV1A.0505s0090, SapurV1A.0507s0090, SapurV1A.0507s0100, SapurV1A.0511s0170, SapurV1A.0519s0060, SapurV1A.0523s0120, SapurV1A.0527s0200, SapurV1A.0535s0110, SapurV1A.0544s0080, SapurV1A.0549s0020,
SapurV1A.0549s0170, SapurV1A.0549s0190, SapurV1A.0554s0160, SapurV1A.0558s0100, SapurV1A.0560s0030, SapurV1A.0565s0060, SapurV1A.0569s0070, SapurV1A.0573s0210, SapurV1A.0574s0080, SapurV1A.0579s0100, SapurV1A.0579s0160, SapurV1A.0581s0140, SapurV1A.0587s0160, SapurV1A.0587s0170, SapurV1A.0594s0060, SapurV1A.0596s0180, SapurV1A.0598s0080, SapurV1A.0606s0100, SapurV1A.0627s0080, SapurV1A.0629s0150, SapurV1A.0633s0170, SapurV1A.0636s0060, SapurV1A.0655s0020, SapurV1A.0661s0070, SapurV1A.0664s0130,
SapurV1A.0664s0150, SapurV1A.0668s0110, SapurV1A.0672s0060, SapurV1A.0673s0050, SapurV1A.0677s0140, SapurV1A.0686s0090, SapurV1A.0696s0070, SapurV1A.0705s0160, SapurV1A.0722s0130, SapurV1A.0752s0140, SapurV1A.0755s0110, SapurV1A.0766s0050, SapurV1A.0766s0060, SapurV1A.0768s0120, SapurV1A.0789s0070, SapurV1A.0797s0070, SapurV1A.0806s0190, SapurV1A.0835s0120, SapurV1A.0839s0100, SapurV1A.0839s0110, SapurV1A.0842s0100, SapurV1A.0845s0040, SapurV1A.0885s0100, SapurV1A.0889s0030, SapurV1A.0896s0110,
SapurV1A.0907s0020, SapurV1A.0909s0130, SapurV1A.0921s0120, SapurV1A.0933s0120, SapurV1A.0933s0200, SapurV1A.0937s0090, SapurV1A.0938s0040, SapurV1A.0947s0020, SapurV1A.0953s0100, SapurV1A.0963s0040, SapurV1A.0999s0060, SapurV1A.1019s0050, SapurV1A.1024s0030, SapurV1A.1037s0010, SapurV1A.1037s0020, SapurV1A.1044s0080, SapurV1A.1059s0090, SapurV1A.1066s0030, SapurV1A.1072s0100, SapurV1A.1083s0160, SapurV1A.1122s0060, SapurV1A.1152s0060, SapurV1A.1152s0100, SapurV1A.1153s0060, SapurV1A.1158s0080,
SapurV1A.1169s0010, SapurV1A.1169s0030, SapurV1A.1179s0060, SapurV1A.1192s0060, SapurV1A.1211s0090, SapurV1A.1217s0050, SapurV1A.1223s0050, SapurV1A.1224s0020, SapurV1A.1232s0030, SapurV1A.1257s0020, SapurV1A.1257s0030, SapurV1A.1257s0040, SapurV1A.1269s0020, SapurV1A.1280s0020, SapurV1A.1328s0040, SapurV1A.1332s0070, SapurV1A.1335s0060, SapurV1A.1344s0060, SapurV1A.1352s0010, SapurV1A.1352s0040, SapurV1A.1354s0010, SapurV1A.1356s0050, SapurV1A.1486s0060, SapurV1A.1532s0030, SapurV1A.1547s0040,
SapurV1A.1562s0010, SapurV1A.1578s0050, SapurV1A.1596s0050, SapurV1A.1596s0060, SapurV1A.1612s0030, SapurV1A.1627s0020, SapurV1A.1696s0030, SapurV1A.1732s0070, SapurV1A.1758s0050, SapurV1A.1761s0070, SapurV1A.1764s0010, SapurV1A.1915s0020, SapurV1A.1915s0030, SapurV1A.1954s0020, SapurV1A.2009s0050, SapurV1A.2044s0010, SapurV1A.2119s0020, SapurV1A.2119s0030, SapurV1A.2148s0030, SapurV1A.2202s0010, SapurV1A.2215s0020, SapurV1A.2273s0020, SapurV1A.2332s0040, SapurV1A.2355s0020, SapurV1A.2357s0020,
SapurV1A.2537s0010, SapurV1A.2642s0020, SapurV1A.2691s0010, SapurV1A.2722s0020, SapurV1A.2745s0040, SapurV1A.2810s0030, SapurV1A.2891s0030, SapurV1A.3017s0020, SapurV1A.3046s0010, SapurV1A.3076s0010, SapurV1A.3142s0010, SapurV1A.3357s0010, SapurV1A.3363s0020, SapurV1A.3398s0020, SapurV1A.3409s0030, SapurV1A.3741s0010, SapurV1A.3797s0020, SapurV1A.3971s0010, SapurV1A.4039s0010, SapurV1A.4096s0010, SapurV1A.4157s0010, SapurV1A.4668s0010, SapurV1A.5084s0010, SapurV1A.5145s0010, SapurV1A.5233s0010,
SapurV1A.5669s0010, SapurV1A.6249s0010, SapurV1A.6620s0010, SapurV1A.6795s0010, SapurV1A.7042s0010, SapurV1A.7792s0010
